MapMan bin: Cellular respiration > oxidative phosphorylation > cytochrome c > CCM cytochrome c maturation system (system I) > apocytochrome-heme assembly complex > component CcmFn
Species: Zea mays
Database: MapMan bin assignment (MapMan store resource 537)
Identifier: 2.4.4.2.3.2
Parent bin: Cellular respiration > oxidative phosphorylation > cytochrome c > CCM cytochrome c maturation system (system I) > apocytochrome-heme assembly complex

Genes assigned to this bin (2):
- grmzm5g867512
- q6r9e9
